One subsystem of EMBL GEMs Bacillus novalis FJAT 14227, a genome-scale metabolic model of Bacillus novalis FJAT 14227: 19 reactions and 18 genes.
The model file names no subsystems; reactions are grouped by the subsystem or pathway that their identifiers have in BiGG, VMH, KEGG or MetaCyc, so a group may be only a fragment of its pathway.

- H2O + (S)-3-Hydroxyisobutyryl-CoA -> Coenzyme A + H+ + 3-Hydroxy-2-methylpropanoate in the cytosol. 3-hydroxyisobutyryl-CoA hydrolase (EC 3.1.2.4), encoded by WP_066085050.1.
- H+ + 2 Pyruvate -> (S)-2-Acetolactate + CO2 in the cytosol. Acetolactate synthase (EC 2.2.1.6), encoded by WP_082805121.1 or (WP_066083402.1 and WP_066083405.1).
- (R)-2,3-Dihydroxy-3-methylbutanoate + Nicotinamide adenine dinucleotide phosphate <-> (S)-2-Acetolactate + H+ + Nicotinamide adenine dinucleotide phosphate - reduced in the cytosol. Ketol-acid reductoisomerase (2,3-dihydroxy-3-methylbutanoate) (EC 1.1.1.86), encoded by WP_066083400.1.
- O2 + 2 Isobutyryl-CoA -> 2 H2O + 2 2-Methylprop-2-enoyl-CoA in the cytosol. Acyl CoA dehydrogenase  isobutyryl CoA (EC 1.3.99.2), encoded by WP_066090161.1 or WP_066091492.1 or WP_066095848.1.
- (R)-2,3-Dihydroxy-3-methylbutanoate -> 3-Methyl-2-oxobutanoate + H2O in the cytosol. Dihydroxy-acid dehydratase (2,3-dihydroxy-3-methylbutanoate) (EC 4.2.1.9), encoded by WP_066083407.1 or WP_082804867.1.
- 3-Methyl-2-oxobutanoate + Acetyl-CoA + H2O -> 3-Carboxy-3-hydroxy-4-methylpentanoate + Coenzyme A + H+ in the cytosol. 2-isopropylmalate synthase (EC 2.3.3.13), encoded by WP_066083399.1.
- 2-Isopropylmaleate + H2O <-> 3-Carboxy-3-hydroxy-4-methylpentanoate in the cytosol. 2-isopropylmalate hydratase (EC 4.2.1.33), encoded by WP_066083394.1 and WP_066083395.1.
- H2O + Nicotinamide adenine dinucleotide + L-Valine <-> 3-Methyl-2-oxobutanoate + H+ + Nicotinamide adenine dinucleotide - reduced + Ammonium in the cytosol. Valine dehydrogenase (EC 1.4.1.23, 1.4.1.9), encoded by WP_066089635.1.
- 2-Oxoglutarate + L-Valine <-> 3-Methyl-2-oxobutanoate + L-Glutamate in the cytosol. Valine transaminase (EC 2.6.1.6), encoded by WP_066083413.1 or WP_066096049.1.
- 2-Oxoglutarate + L-Isoleucine <-> (S)-3-Methyl-2-oxopentanoate + L-Glutamate in the cytosol. Isoleucine transaminase (EC 2.6.1.42), encoded by WP_066083413.1 or WP_066096049.1.
- 2-Oxoglutarate + L-Leucine <-> 4-Methyl-2-oxopentanoate + L-Glutamate in the cytosol. Leucine transaminase (EC 2.6.1.67), encoded by WP_066083413.1 or WP_066096049.1.
- H2O + L-Leucine + Nicotinamide adenine dinucleotide <-> 4-Methyl-2-oxopentanoate + H+ + Nicotinamide adenine dinucleotide - reduced + Ammonium in the cytosol. L leucine dehydrogenase (EC 1.4.1.9), encoded by WP_066089635.1.
- 3-Carboxy-2-hydroxy-4-methylpentanoate + Nicotinamide adenine dinucleotide -> 3-Carboxy-4-methyl-2-oxopentanoate + H+ + Nicotinamide adenine dinucleotide - reduced in the cytosol. 3-isopropylmalate dehydrogenase (EC 1.1.1.85), encoded by WP_066083397.1.
- 3-Carboxy-4-methyl-2-oxopentanoate + H+ -> 4-Methyl-2-oxopentanoate + CO2 in the cytosol. 2-Oxo-4-methyl-3-carboxypentanoate decarboxylation (EC 1.1.1.85), spontaneous (no gene).
- 3-Carboxy-2-hydroxy-4-methylpentanoate <-> 2-Isopropylmaleate + H2O in the cytosol. 3-isopropylmalate dehydratase (EC 4.2.1.33), encoded by WP_066083394.1 and WP_066083395.1.
- L-Threonine -> 2-Oxobutanoate + Ammonium in the cytosol. L-threonine deaminase (EC 4.3.1.19), encoded by WP_066087051.1.
- 2-Oxobutanoate + H+ + Pyruvate -> (S)-2-Aceto-2-hydroxybutanoate + CO2 in the cytosol. 2-aceto-2-hydroxybutanoate synthase (EC 2.2.1.6), encoded by WP_066083402.1 and WP_066083405.1.
- (S)-2-Aceto-2-hydroxybutanoate + H+ + Nicotinamide adenine dinucleotide phosphate - reduced <-> (R)-2,3-Dihydroxy-3-methylpentanoate + Nicotinamide adenine dinucleotide phosphate in the cytosol. Ketol-acid reductoisomerase (2-Acetolactate) (EC 1.1.1.86), encoded by WP_066083400.1.
- (R)-2,3-Dihydroxy-3-methylpentanoate -> (S)-3-Methyl-2-oxopentanoate + H2O in the cytosol. Dihydroxy-acid dehydratase (2,3-dihydroxy-3-methylpentanoate) (EC 4.2.1.9), encoded by WP_066083407.1 or WP_082804867.1.

Genes: WP_066085050.1, WP_066083402.1, WP_066083405.1, WP_082805121.1, WP_066090161.1, WP_066091492.1, WP_066095848.1, WP_066083407.1, WP_082804867.1, WP_066083413.1, WP_066096049.1, WP_066083397.1, WP_066083394.1, WP_066083395.1, WP_066083399.1, WP_066083400.1, WP_066089635.1, WP_066087051.1

Subsystem: Valine, leucine, and isoleucine metabolism